Target: RNF222
Organism: Homo sapiens
Evidence: text mining, prediction, high-throughput screens or automatic expansion of pathway diagrams; not curated as such by hand
Identifier: A6NCQ9
Protein name: RING finger protein 222

Text-mined or predicted regulation:
- Transcription factors without a cited paper, each regulates transcription of RNF222: CEBPA, CTCF, EGR1, ETS1, FOS, TFAP2C [PAZAR, DoRothEA confidence D]